Organism: Haloferax mediterranei ATCC 33500. Proteins placed by automatic annotation (unreviewed entries).

Sub-pathway: (R)-mevalonate from acetyl-CoA
Step 3 of 3: hydroxymethylglutaryl-CoA reductase (NADPH) (EC 1.1.1.34). Genes: C439_14829 (I3R7S7)
  (R)-mevalonate + 2 NADP(+) + CoA = (3S)-3-hydroxy-3-methylglutaryl-CoA + 2 NADPH + 2 H(+) [RHEA:15989]

Pathway: (R)-mevalonate biosynthesis (metabolic intermediate biosynthesis) in Haloferax mediterranei ATCC 33500.
